NADH dehydrogenase in Acidihalobacter yilgarnensis F5

Genome GCF_001753245.1 (Gammaproteobacteria); 12 of 15 orthologous groups present.

- NuoB, NADH:ubiquinone oxidoreductase 20 kD subunit (chain B) or related Fe-S oxidoreductase (COG0377; EC 7.1.1.2): BI364_RS05765 (WP_070077919.1, 158 aa)
- NuoD, NADH:ubiquinone oxidoreductase 49 kD subunit (chain D) (COG0649; EC 7.1.1.2): BI364_RS05775 (WP_070077920.1, 417 aa)
- NuoK, NADH:ubiquinone oxidoreductase subunit 11 or 4L (chain K) (COG0713; EC 7.1.1.2): BI364_RS05810 (WP_070079933.1, 101 aa)
- NuoA, NADH:ubiquinone oxidoreductase subunit 3 (chain A) (COG0838; EC 7.1.1.2): BI364_RS05760 (WP_070077918.1, 118 aa)
- NuoJ, NADH:ubiquinone oxidoreductase subunit 6 (chain J) (COG0839; EC 7.1.1.2): BI364_RS05805 (WP_070077925.1, 198 aa)
- NuoH, NADH:ubiquinone oxidoreductase subunit 1 (chain H) (COG1005; EC 7.1.1.2): BI364_RS05795 (WP_070077923.1, 357 aa)
- NuoM, NADH:ubiquinone oxidoreductase subunit 4 (chain M) (COG1008; EC 7.1.1.2): BI364_RS05820 (WP_070077927.1, 504 aa)
- NuoL, Membrane H+-translocase/NADH:ubiquinone oxidoreductase subunit 5 (chain L)/Multisubunit Na+/H+ antiporter, MnhA subunit (COG1009; EC 7.1.1.2): BI364_RS01605 (WP_070077267.1, 554 aa), BI364_RS04975 (WP_197495879.1, 557 aa), BI364_RS05815 (WP_070077926.1, 661 aa)
- NuoG, NADH dehydrogenase/NADH:ubiquinone oxidoreductase 75 kD subunit (chain G) (COG1034; EC 7.1.1.2): BI364_RS18590 (WP_233279582.1, 331 aa), BI364_RS18595 (WP_233279583.1, 466 aa)
- NuoI, Formate hydrogenlyase subunit 6/NADH:ubiquinone oxidoreductase 23 kD subunit (chain I) (COG1143; EC 7.1.1.2): BI364_RS05800 (WP_070077924.1, 162 aa), BI364_RS16215 (WP_070079624.1, 84 aa)
- NuoF, NADH:ubiquinone oxidoreductase, NADH-binding 51 kD subunit (chain F) (COG1894; EC 7.1.1.2): BI364_RS05785 (WP_070077922.1, 431 aa)
- NuoE, NADH:ubiquinone oxidoreductase 24 kD subunit (chain E) (COG1905; EC 7.1.1.2): BI364_RS05780 (WP_070077921.1, 168 aa)
Not found in this genome: NuoC (COG0852), NuoN (COG1007), NDUFA12 (COG3761)
